Nucleotides and nucleic acids in Desulfosarcina cetonica JCM 12296
Subsystem of EMBL GEMs Desulfosarcina cetonica JCM 12296, a genome-scale metabolic model of Desulfosarcina cetonica JCM 12296. It holds 8 reactions and 1 gene.
The model file names no subsystems; reactions are grouped by the subsystem or pathway that their identifiers have in BiGG, VMH, KEGG or MetaCyc, so a group may be only a fragment of its pathway.

1. 3  nucleotidase  3  AMP, EC 3.1.3.6
   H2O + 3'-AMP => Adenosine + Phosphate  (cytosol)
   Genes: WP_054699401.1

2. 3  nucleotidase  3  UMP, EC 3.1.3.6
   H2O + 3'-UMP => Phosphate + Uridine  (cytosol)
   Genes: WP_054699401.1

3. 3  nucleotidase  3  cMP, EC 3.1.3.6
   H2O + 3'-cmp => Cytidine + Phosphate  (cytosol)
   Genes: WP_054699401.1

4. 3  nucleotidase  guanosine 3  phosphate, EC 3.1.3.6
   H2O + 3'-GMP => Guanosine + Phosphate  (cytosol)
   Genes: WP_054699401.1

5. Deoxycytidine kinase, EC 2.7.1.145, 2.7.1.213, 2.7.1.74
   ATP + Deoxycytidine => ADP + DCMP + H+  (cytosol)

6. NAD kinase  dTTP, EC 2.7.1.23
   DTTP + NAD+ => DTDP + H+ + NADP+  (cytosol)

7. Phosphoribosylaminoimidazole synthetase, EC 6.3.3.1
   ATP + 2-(Formamido)-N1-(5-phospho-D-ribosyl)acetamidine => ADP + 5-amino-1-(5-phospho-D-ribosyl)imidazole + H+ + Phosphate  (cytosol)

8. Uricase, EC 1.7.3.3
   2 H2O + O2 + Urate => Allantoin + CO2 + Hydrogen peroxide  (cytosol)